Glutathione metabolism - Aestuarium zhoushanense
KEGG pathway rbz00480
Organism: Aestuarium zhoushanense (Prokaryotes > Bacteria > Alphaproteobacteria > Aestuarium)
Projected from a reference pathway through KEGG orthologs, so not all of it need apply to this organism.
Class: Metabolism > Metabolism of other amino acids

## Glutathione biosynthesis, glutamate => glutathione (module M00118, complete in this genome)
1. L-Glutamate => gamma-L-Glutamyl-L-cysteine. ATP + L-Glutamate + L-Cysteine <=> ADP + Orthophosphate + gamma-L-Glutamyl-L-cysteine (R00894, EC 6.3.2.2). Catalysed by glutamate---cysteine ligase: B9057_11630.
2. gamma-L-Glutamyl-L-cysteine => Glutathione. ATP + gamma-L-Glutamyl-L-cysteine + Glycine <=> ADP + Orthophosphate + Glutathione (R00497, EC 6.3.2.3). Catalysed by glutathione synthase: B9057_02330.

## Further reactions
  5-Oxoproline => L-Glutamate. ATP + 5-Oxoproline + 2 H2O <=> ADP + Orthophosphate + L-Glutamate (R00251, EC 3.5.2.9). Catalysed by 5-oxoprolinase (ATP-hydrolysing) subunit A: B9057_15640, B9057_06175; 5-oxoprolinase (ATP-hydrolysing) subunit C: B9057_06180.
  NADPH + Glutathione disulfide => NADP+ + Glutathione. 2 Glutathione + NADP+ <=> Glutathione disulfide + NADPH + H+ (R00115, EC 1.8.1.7). Catalysed by glutathione reductase (NADPH): B9057_10785.
  Glutathione => Glutathione disulfide. Hydrogen peroxide + 2 Glutathione <=> Glutathione disulfide + 2 H2O (R00274, EC 1.11.1.9). Catalysed by glutathione peroxidase: B9057_15220.
  Cys-Gly => Glycine + L-Cysteine. Cys-Gly + H2O <=> L-Cysteine + Glycine (R00899, EC 3.4.11.1, 3.4.11.2). Catalysed by leucyl aminopeptidase: B9057_08335, B9057_12740; aminopeptidase N: B9057_09085.
  RX + Glutathione => R-S-Glutathione. RX + Glutathione <=> Halide + R-S-Glutathione (R03522, EC 2.5.1.18). Catalysed by glutathione S-transferase: B9057_10795, B9057_08870, B9057_13450, B9057_02345, B9057_09435, B9057_07515, B9057_13225.
  R-S-Cysteinylglycine => S-Substituted L-cysteine + Glycine. R-S-Cysteinylglycine + H2O <=> S-Substituted L-cysteine + Glycine (R04951, EC 3.4.11.1, 3.4.11.2). Catalysed by leucyl aminopeptidase: B9057_08335, B9057_12740; aminopeptidase N: B9057_09085.
  Glutathione <=> Cys-Gly + 5-Oxoproline (R11861, EC 4.3.2.7). Catalysed by glutathione-specific gamma-glutamylcyclotransferase: B9057_02930.
  Glutathione => Glutathione disulfide. 2 Glutathione + ROOH <=> Glutathione disulfide + H2O + ROH (R12578, EC 1.11.1.27). Catalysed by glutaredoxin/glutathione-dependent peroxiredoxin: B9057_12470.
  NADP+ => NADPH. Isocitrate + NADP+ <=> 2-Oxoglutarate + CO2 + NADPH + H+ (R00267, EC 1.1.1.42). Catalysed by isocitrate dehydrogenase: B9057_10415, B9057_07425.
  NADP+ => NADPH. 6-Phospho-D-gluconate + NADP+ <=> D-Ribulose 5-phosphate + CO2 + NADPH + H+ (R01528, EC 1.1.1.44). Catalysed by 6-phosphogluconate dehydrogenase: B9057_01660.
  NADP+ => NADPH. beta-D-Glucose 6-phosphate + NADP+ <=> D-Glucono-1,5-lactone 6-phosphate + NADPH + H+ (R02736, EC 1.1.1.363, 1.1.1.49). Catalysed by glucose-6-phosphate 1-dehydrogenase: B9057_07275.
  L-Ornithine => Putrescine. L-Ornithine <=> Putrescine + CO2 (R00670, EC 4.1.1.17). Catalysed by ornithine decarboxylase: B9057_09020, B9057_10310.

## Modules complete in this genome
  Glutathione biosynthesis, glutamate => glutathione (M00118)
